Protein biosynthesis > organelle machinery > mitochondrial ribosome > small ribosomal subunit proteome > component mtRPS2
Capsicum annuum, MapMan bin assignment (PLAZA 5.0)

Identifier: 17.7.1.2.1
Parent bin: Protein biosynthesis > organelle machinery > mitochondrial ribosome > small ribosomal subunit proteome

Genes assigned to this bin (1):
- CAN.G1249.13
